L-cysteine biosynthesis in Halospina denitrificans

Class: Amino-acid biosynthesis. Proteins placed by automatic annotation (unreviewed entries).

Sub-pathway: L-cysteine from L-serine
Step 2 of 2: cysteine synthase (EC 2.5.1.47). Genes: DES49_2489 (A0A4R7JKJ7)
  O-acetyl-L-serine + hydrogen sulfide = L-cysteine + acetate [RHEA:14829]
